Selenocysteinyl-tRNA(Sec) biosynthesis in Ligilactobacillus apodemi DSM 16634 = JCM 16172

Class: Aminoacyl-tRNA biosynthesis. Proteins placed by automatic annotation (unreviewed entries).

Sub-pathway: L-seryl-tRNA(Sec) from L-serine and tRNA(Sec)
Step 1 of 1: serine--tRNA ligase (EC 6.1.1.11). Genes: serS (FC32_GL001848, A0A0R1U1K6)
  tRNA(Sec) + L-serine + ATP = L-seryl-tRNA(Sec) + AMP + diphosphate + H(+) [RHEA:42580]
  tRNA(Ser) + L-serine + ATP = L-seryl-tRNA(Ser) + AMP + diphosphate + H(+) [RHEA:12292]
